EMBL GEMs Bradyrhizobium oligotrophicum S58: Transport, Outer Membrane Porin
Organism: Bradyrhizobium oligotrophicum S58
100 reactions and 6 genes.
The model file names no subsystems; reactions are grouped by the subsystem or pathway that their identifiers have in BiGG, VMH, KEGG or MetaCyc, so a group may be only a fragment of its pathway.

1. 3 hydroxyphenylacetic acid transport via diffusion extracellular to periplasm
   3 Hydroxyphenylacetic acid [extracellular space] ⇌ 3 Hydroxyphenylacetic acid [periplasm]
   Genes: S58_RS10565 [WP_015665286_1]

2. Acetate transport via diffusion (extracellular to periplasm)
   Acetate [extracellular space] ⇌ Acetate [periplasm]
   Genes: S58_RS06835 [WP_015664530_1] or S58_RS23985 [WP_015667967_1]

3. Agmatine transport via diffusion (extracellular to periplasm)
   Agmatine [extracellular space] ⇌ Agmatine [periplasm]

4. Alpha-ketoglutarate transport via diffusion (extracellular to periplasm)
   2-Oxoglutarate [extracellular space] ⇌ 2-Oxoglutarate [periplasm]

5. AMP transport via diffusion (extracellular to periplasm)
   AMP [extracellular space] ⇌ AMP [periplasm]

6. L-arginine transport via diffusion (extracellular to periplasm)
   L-Arginine [extracellular space] ⇌ L-Arginine [periplasm]

7. Arsenite transport via diffusion (extracellular to periplasm)
   Arsenite [extracellular space] ⇌ Arsenite [periplasm]

8. L-aspartate transport via diffusion (extracellular to periplasm)
   L-Aspartate [extracellular space] ⇌ L-Aspartate [periplasm]

9. Butanesulfonate transport via diffusion (extracellular to periplasm)
   Butanesulfonate [extracellular space] ⇌ Butanesulfonate [periplasm]
   Genes: S58_RS06835 [WP_015664530_1] or S58_RS23985 [WP_015667967_1]

10. Butyrate transport via diffusion (extracellular to periplasm)
   Butyrate (n-C4:0) [extracellular space] ⇌ Butyrate (n-C4:0) [periplasm]
   Genes: S58_RS06835 [WP_015664530_1] or S58_RS23985 [WP_015667967_1]

11. Calcium (Ca+2) transport via diffusion (extracellular to periplasm), EC 3.6.3.8
   Calcium [extracellular space] ⇌ Calcium [periplasm]
   Genes: S58_RS06835 [WP_015664530_1] or S58_RS23985 [WP_015667967_1]

12. Cadmium (Cd+2) transport via diffusion (extracellular to periplasm)
   Cadmium [extracellular space] ⇌ Cadmium [periplasm]
   Genes: S58_RS06835 [WP_015664530_1] or S58_RS23985 [WP_015667967_1]

13. Chloride (Cl-1) transport via diffusion (extracellular to periplasm)
   Chloride [extracellular space] ⇌ Chloride [periplasm]
   Genes: S58_RS06835 [WP_015664530_1] or S58_RS23985 [WP_015667967_1]

14. CMP transport via diffusion (extracellular to periplasm)
   CMP [extracellular space] ⇌ CMP [periplasm]

15. CO2 transport via diffusion (extracellular to periplasm)
   CO2 [extracellular space] ⇌ CO2 [periplasm]
   Genes: S58_RS06835 [WP_015664530_1] or S58_RS23985 [WP_015667967_1]

16. Cobalt (Co+2) transport via diffusion (extracellular to periplasm)
   Co2+ [extracellular space] ⇌ Co2+ [periplasm]
   Genes: S58_RS06835 [WP_015664530_1] or S58_RS23985 [WP_015667967_1]

17. Copper (Cu+2) transport via diffusion (extracellular to periplasm)
   Cu2+ [extracellular space] ⇌ Cu2+ [periplasm]
   Genes: S58_RS06835 [WP_015664530_1] or S58_RS23985 [WP_015667967_1]

18. Cytidine transport via diffusion (extracellular to periplasm)
   Cytidine [extracellular space] ⇌ Cytidine [periplasm]

19. D-Alanine transport via diffusion (extracellular to periplasm)
   D-Alanine [extracellular space] ⇌ D-Alanine [periplasm]

20. DAMP transport via diffusion (extracellular to periplasm)
   DAMP [extracellular space] ⇌ DAMP [periplasm]

21. D-arabinose transport via diffusion (extracellular to periplasm)
   D Arabinose [extracellular space] ⇌ D Arabinose [periplasm]
   Genes: S58_RS10565 [WP_015665286_1]

22. Decanoate transport via diffusion (extracellular to periplasm)
   Decanoate (n-C10:0) [extracellular space] ⇌ Decanoate (n-C10:0) [periplasm]

23. DCMP transport via diffusion (extracellular to periplasm)
   DCMP [extracellular space] ⇌ DCMP [periplasm]

24. DGMP transport via diffusion (extracellular to periplasm)
   DGMP [extracellular space] ⇌ DGMP [periplasm]

25. Deoxyguanosine transport via diffusion (extracellular to periplasm)
   Deoxyguanosine [extracellular space] ⇌ Deoxyguanosine [periplasm]

26. D-lactate transport via diffusion (extracellular to periplasm)
   D-Lactate [extracellular space] ⇌ D-Lactate [periplasm]

27. DTMP transport via diffusion (extracellular to periplasm)
   DTMP [extracellular space] ⇌ DTMP [periplasm]

28. Ethanesulfonate transport via diffusion (extracellular to periplasm)
   Ethanesulfonate [extracellular space] ⇌ Ethanesulfonate [periplasm]
   Genes: S58_RS06835 [WP_015664530_1] or S58_RS23985 [WP_015667967_1]

29. Ethanol transport via diffusion (extracellular to periplasm)
   Ethanol [extracellular space] ⇌ Ethanol [periplasm]
   Genes: S58_RS06835 [WP_015664530_1] or S58_RS23985 [WP_015667967_1]

30. Iron (II) transport via diffusion (extracellular to periplasm)
   Fe2+ [extracellular space] ⇌ Fe2+ [periplasm]
   Genes: S58_RS06835 [WP_015664530_1] or S58_RS23985 [WP_015667967_1]

31. Formate transport via diffusion (extracellular to periplasm)
   Formate [extracellular space] ⇌ Formate [periplasm]
   Genes: S58_RS06835 [WP_015664530_1] or S58_RS23985 [WP_015667967_1]

32. Fumarate transport via diffusion (extracellular to periplasm)
   Fumarate [extracellular space] ⇌ Fumarate [periplasm]

33. Glycero-3-phosphocholine transport via diffusion (extracellular to periplasm)
   Sn-Glycero-3-phosphocholine [extracellular space] ⇌ Sn-Glycero-3-phosphocholine [periplasm]

34. Glycero-3-phospho-1-inositol transport via diffusion (extracellular to periplasm)
   Sn-Glycero-3-phospho-1-inositol [extracellular space] ⇌ Sn-Glycero-3-phospho-1-inositol [periplasm]

35. Glycerophosphserine transport via diffusion (extracellular to periplasm)
   Glycerophosphoserine [extracellular space] ⇌ Glycerophosphoserine [periplasm]

36. Beta D-galactose transport via diffusion (extracellular to periplasm)
   Beta D-Galactose [extracellular space] ⇌ Beta D-Galactose [periplasm]

37. D-galactarte transport via diffusion (extracellular to periplasm)
   D-Galactarate [extracellular space] ⇌ D-Galactarate [periplasm]

38. D-galacturonate transport via diffusion (extracellular to periplasm)
   D-Galacturonate [extracellular space] ⇌ D-Galacturonate [periplasm]
   Genes: S58_RS06835 [WP_015664530_1] or S58_RS23985 [WP_015667967_1]

39. D-glucarate transport via diffusion (extracellular to periplasm)
   D-Glucarate [extracellular space] ⇌ D-Glucarate [periplasm]

40. Glucose transport via diffusion (extracellular to periplasm)
   D-Glucose [extracellular space] ⇌ D-Glucose [periplasm]
   Genes: WP_015667943.1

41. D-glucuronat transport via diffusion (extracellular to periplasm)
   D-Glucuronate [extracellular space] ⇌ D-Glucuronate [periplasm]
   Genes: S58_RS06835 [WP_015664530_1] or S58_RS23985 [WP_015667967_1]

42. Glycine betaine transport via diffusion (extracellular to periplasm)
   Glycine betaine [extracellular space] ⇌ Glycine betaine [periplasm]

43. Glycerol-2-phosphate transport via diffusion (extracellular to periplasm)
   Glycerol 2-phosphate [extracellular space] ⇌ Glycerol 2-phosphate [periplasm]

44. D-glycerate transport via diffusion (extracellular to periplasm)
   (R)-Glycerate [extracellular space] ⇌ (R)-Glycerate [periplasm]

45. Glycerol transport via diffusion (extracellular to periplasm)
   Glycerol [extracellular space] ⇌ Glycerol [periplasm]
   Genes: S58_RS06835 [WP_015664530_1] or WP_015667943.1 or S58_RS23985 [WP_015667967_1]

46. Glycine transport via diffusion (extracellular to periplasm)
   Glycine [extracellular space] ⇌ Glycine [periplasm]

47. GMP transport via diffusion (extracellular to periplasm)
   GMP [extracellular space] ⇌ GMP [periplasm]

48. Guanosine transport via diffusion (extracellular to periplasm)
   Guanosine [extracellular space] ⇌ Guanosine [periplasm]

49. Glutathione transport via diffusion (extracellular to periplasm)
   Reduced glutathione [extracellular space] ⇌ Reduced glutathione [periplasm]

50. H2O transport via diffusion (extracellular to periplasm)
   H2O [extracellular space] ⇌ H2O [periplasm]
   Genes: S58_RS03330 [WP_015663826_1] or S58_RS06835 [WP_015664530_1] or S58_RS23985 [WP_015667967_1] or S58_RS35755 [WP_052351202_1] (can also be spontaneous)

51. Hydrogen transport via diffusion (extracellular to periplasm)
   H2 [extracellular space] ⇌ H2 [periplasm]
   Genes: S58_RS06835 [WP_015664530_1] or S58_RS23985 [WP_015667967_1]

52. L-histidine transport via diffusion (extracellular to periplasm)
   L-Histidine [extracellular space] ⇌ L-Histidine [periplasm]

53. Proton transport via diffusion (extracellular to periplasm)
   H+ [extracellular space] ⇌ H+ [periplasm]
   Genes: S58_RS06835 [WP_015664530_1] or S58_RS23985 [WP_015667967_1]

54. Hypoxanthine transport via diffusion (extracellular to periplasm)
   Hypoxanthine [extracellular space] ⇌ Hypoxanthine [periplasm]
   Genes: S58_RS06835 [WP_015664530_1] or S58_RS23985 [WP_015667967_1]

55. Citrate transport via diffusion extracellular to periplasm
   Isocitrate [extracellular space] ⇌ Isocitrate [periplasm]

56. L-isoleucine transport via diffusion (extracellular to periplasm)
   L-Isoleucine [extracellular space] ⇌ L-Isoleucine [periplasm]
   Genes: S58_RS06835 [WP_015664530_1] or S58_RS23985 [WP_015667967_1]

57. IMP transport via diffusion (extracellular to periplasm)
   IMP [extracellular space] ⇌ IMP [periplasm]

58. Isethionate transport via diffusion (extracellular to periplasm)
   Isethionic acid [extracellular space] ⇌ Isethionic acid [periplasm]
   Genes: S58_RS06835 [WP_015664530_1] or S58_RS23985 [WP_015667967_1]

59. Potassium transport via diffusion (extracellular to periplasm)
   Potassium [extracellular space] ⇌ Potassium [periplasm]
   Genes: S58_RS06835 [WP_015664530_1] or S58_RS23985 [WP_015667967_1]

60. L-leucine transport via diffusion (extracellular to periplasm)
   L-Leucine [extracellular space] ⇌ L-Leucine [periplasm]
   Genes: S58_RS06835 [WP_015664530_1] or S58_RS23985 [WP_015667967_1]

61. L-lactate transport via diffusion (extracellular to periplasm)
   L-Lactate [extracellular space] ⇌ L-Lactate [periplasm]

62. L-lysine transport via diffusion (extracellular to periplasm)
   L-Lysine [extracellular space] ⇌ L-Lysine [periplasm]
   Genes: S58_RS06835 [WP_015664530_1] or S58_RS23985 [WP_015667967_1]

63. D-Malate transport via diffusion (extracellular to periplasm)
   D-Malate [extracellular space] ⇌ D-Malate [periplasm]

64. Methanol transport via diffusion (extracellular to periplasm)
   Methanol [extracellular space] ⇌ Methanol [periplasm]
   Genes: S58_RS06835 [WP_015664530_1] or S58_RS23985 [WP_015667967_1]

65. L-methionine transport via diffusion (extracellular to periplasm)
   L-Methionine [extracellular space] ⇌ L-Methionine [periplasm]

66. Magnesium (Mg+2) transport via diffusion (extracellular to periplasm)
   Magnesium [extracellular space] ⇌ Magnesium [periplasm]
   Genes: S58_RS06835 [WP_015664530_1] or S58_RS23985 [WP_015667967_1]

67. Manganese (Mn+2) transport via diffusion (extracellular to periplasm)
   Mn2+ [extracellular space] ⇌ Mn2+ [periplasm]
   Genes: S58_RS06835 [WP_015664530_1] or S58_RS23985 [WP_015667967_1]

68. Molybdate transport via diffusion (extracellular to periplasm)
   Molybdate [extracellular space] ⇌ Molybdate [periplasm]
   Genes: S58_RS06835 [WP_015664530_1] or S58_RS23985 [WP_015667967_1]

69. Methanesulfonate transport via diffusion (extracellular to periplasm)
   Methanesulfonate [extracellular space] ⇌ Methanesulfonate [periplasm]
   Genes: S58_RS06835 [WP_015664530_1] or S58_RS23985 [WP_015667967_1]

70. Nitrious oxide transport via diffusion (extracellular to periplasm)
   Nitrous oxide [extracellular space] ⇌ Nitrous oxide [periplasm]

71. Sodium transport via diffusion (extracellular to periplasm)
   Sodium [extracellular space] ⇌ Sodium [periplasm]
   Genes: S58_RS06835 [WP_015664530_1] or S58_RS23985 [WP_015667967_1]

72. Ammonia transport via diffusion (extracellular to periplasm)
   Ammonium [extracellular space] ⇌ Ammonium [periplasm]
   Genes: S58_RS06835 [WP_015664530_1] or S58_RS23985 [WP_015667967_1] (can also be spontaneous)

73. Nickel transport via diffusion (extracellular to periplasm)
   Nickel [extracellular space] ⇌ Nickel [periplasm]
   Genes: S58_RS06835 [WP_015664530_1] or S58_RS23985 [WP_015667967_1]

74. Nitrite transport via diffusion (extracellular to periplasm)
   Nitrite [extracellular space] ⇌ Nitrite [periplasm]
   Genes: S58_RS06835 [WP_015664530_1] or S58_RS23985 [WP_015667967_1]

75. Nitrate transport via diffusion (extracellular to periplasm)
   Nitrate [extracellular space] ⇌ Nitrate [periplasm]
   Genes: S58_RS06835 [WP_015664530_1] or S58_RS23985 [WP_015667967_1]

76. Nitric oxide transport via diffusion (extracellular to periplasm)
   Nitric oxide [extracellular space] ⇌ Nitric oxide [periplasm]

77. Oxaloacetate transport via diffusion extracellular to periplasm, EC 5.3.2.2
   Oxaloacetate [extracellular space] ⇌ Oxaloacetate [periplasm]

78. Octanoate transport via diffusion (extracellular to periplasm)
   Octanoate (n-C8:0) [extracellular space] ⇌ Octanoate (n-C8:0) [periplasm]

79. Orotate transport via diffusion (extracellular to periplasm)
   Orotate [extracellular space] ⇌ Orotate [periplasm]

80. Phosphate transport via diffusion (extracellular to periplasm)
   Phosphate [extracellular space] ⇌ Phosphate [periplasm]
   Genes: S58_RS06835 [WP_015664530_1] or S58_RS23985 [WP_015667967_1]

81. Propionate transport via diffusion
   Propionate (n-C3:0) [extracellular space] ⇌ Propionate (n-C3:0) [periplasm]
   Genes: S58_RS06835 [WP_015664530_1] or S58_RS23985 [WP_015667967_1]

82. L-Prolinylglycine transport via diffusion (extracellular to periplasm)
   L-Prolinylglycine [extracellular space] ⇌ L-Prolinylglycine [periplasm]

83. Pyruvate transport via diffusion (extracellular to periplasm)
   Pyruvate [extracellular space] ⇌ Pyruvate [periplasm]
   Genes: S58_RS06835 [WP_015664530_1] or S58_RS23985 [WP_015667967_1]

84. Ribose transport via diffusion (extracellular to periplasm)
   D-Ribose [extracellular space] ⇌ D-Ribose [periplasm]

85. Sulfite transport via diffusion (extracellular to periplasm)
   Sulfite [extracellular space] ⇌ Sulfite [periplasm]
   Genes: S58_RS06835 [WP_015664530_1] or S58_RS23985 [WP_015667967_1]

86. Sulfate transport via diffusion (extracellular to periplasm)
   Sulfate [extracellular space] ⇌ Sulfate [periplasm]
   Genes: S58_RS06835 [WP_015664530_1] or S58_RS23985 [WP_015667967_1]

87. Spermidine transport via diffusion (extracellular to periplasm)
   Spermidine [extracellular space] ⇌ Spermidine [periplasm]

88. Sulfoaceate transport via diffusion (extracellular to periplasm)
   Sulfoacetate [extracellular space] ⇌ Sulfoacetate [periplasm]
   Genes: S58_RS06835 [WP_015664530_1] or S58_RS23985 [WP_015667967_1]

89. D-tartrate transport via diffusion (extracellular to periplasm)
   D-tartrate [extracellular space] ⇌ D-tartrate [periplasm]

90. Tartrate transport via diffusion (extracellular to periplasm)
   L-tartrate [extracellular space] ⇌ L-tartrate [periplasm]

91. Taurine transport via diffusion (extracellular to periplasm)
   Taurine [extracellular space] ⇌ Taurine [periplasm]
   Genes: S58_RS06835 [WP_015664530_1] or S58_RS23985 [WP_015667967_1]

92. Thymidine transport via diffusion (extracellular to periplasm)
   Thymidine [extracellular space] ⇌ Thymidine [periplasm]

93. L-threonine transport via diffusion (extracellular to periplasm)
   L-Threonine [extracellular space] ⇌ L-Threonine [periplasm]

94. Thiosulfate transport via diffusion (extracellular to periplasm)
   Thiosulfate [extracellular space] ⇌ Thiosulfate [periplasm]
   Genes: S58_RS06835 [WP_015664530_1] or S58_RS23985 [WP_015667967_1]

95. UMP transport via diffusion (extracellular to periplasm)
   UMP [extracellular space] ⇌ UMP [periplasm]

96. L-valine transport via diffusion (extracellular to periplasm)
   L-Valine [extracellular space] ⇌ L-Valine [periplasm]
   Genes: S58_RS06835 [WP_015664530_1] or S58_RS23985 [WP_015667967_1]

97. XMP transport via diffusion (extracellular to periplasm)
   Xanthosine 5'-phosphate [extracellular space] ⇌ Xanthosine 5'-phosphate [periplasm]

98. Xanthosine transport via diffusion (extracellular to periplasm)
   Xanthosine [extracellular space] ⇌ Xanthosine [periplasm]

99. D-xylose transport via diffusion (extracellular to periplasm)
   D-Xylose [extracellular space] ⇌ D-Xylose [periplasm]

100. Zinc (Zn+2) transport via diffusion (extracellular to periplasm)
   Zinc [extracellular space] ⇌ Zinc [periplasm]
   Genes: S58_RS06835 [WP_015664530_1] or S58_RS23985 [WP_015667967_1]